A KEGG organism pathway
Organism: Pseudomonas solani Sm006 (Prokaryotes > Bacteria > other Gammaproteobacteria > Pseudomonas)
Genes are placed on KEGG's reference pathway by orthology. The organism may not use every step.

Reactions:
Malonyl-CoA + Acyl-carrier protein => Malonyl-[acyl-carrier protein]. Malonyl-CoA + Acyl-carrier protein <=> CoA + Malonyl-[acyl-carrier protein] (R01626, EC 2.3.1.39). Catalysed by [acyl-carrier-protein] S-malonyltransferase: fabD (PSm6_39350).
Apo-[acyl-carrier protein] => Acyl-carrier protein. CoA + Apo-[acyl-carrier protein] <=> Adenosine 3',5'-bisphosphate + Acyl-carrier protein (R01625, EC 2.7.8.7). Catalysed by enterobactin synthetase component D / holo-[acyl-carrier protein] synthase: pcpS (PSm6_04220).

Name of this pathway: Mycolic acid biosynthesis - Pseudomonas solani Sm006
KEGG pathway psoa00074
Class: Metabolism > Lipid metabolism

Mycolic acids are alpha-alkyl, beta-hydroxy long-chain fatty acids, which are essential components of the cell walls of mycobacteria and related bacteria such as Nocardia and Rhodococcus. The structures of mycolic acids are composed of a meromycolic chain and an alpha-branch. Functional groups and carbon chain lengths vary depending on the genus, species and strain levels of bacteria. Corynebacteria also synthesize mycolic acids, called corynomycolic acids, which are shorter and less modified than mycobacterial mycolic acids. In mycobacteria, the biosynthetic pathway starts with de novo synthesis and elongation of fatty acids by FAS I and FAS II, respectively. FAS II products undergo further elongation, desaturation and modification to produce meromycolic acids, while carboxylation of very-long-chain acyl-CoA further elongated by FAS I yields carboxyacyl-CoA (alpha-branch). Mycolic beta-ketoester formed by condensation of the activated meromycolic chain and the carboxylated acyl chain, upon reduction, leads to the mature mycolate, TMM (trehalose monomycolate). Mycolyltransferase (Ag85) then catalyzes the transfer of a mycolate from TMM to the cell wall arabinogalactan and to other TMMs to form mAGP and TDM (trehalose dimycolate), respectively.
